Lelliottia_amnigena_S3_bc3_testmultiplegenomes (TheMEMOLab/SalmonMicrobialGenomeAtlas_SMGA): Galactose metabolism
Organism: Lelliottia amnigena
10 reactions and 14 genes.

- D-Galactonate -> 2-Dehydro-3-deoxy-D-galactonate + H2O in the cytosol. galactonate dehydratase (EC 4.2.1.140, 4.2.1.6), encoded by Lelliottia_amnigena_S3_bc3__testmultiplegenomes.RAST.CDS.2545.
- 2-Dehydro-3-deoxy-D-galactonate + ATP -> 2-Dehydro-3-deoxy-D-galactonate 6-phosphate + ADP + H+ in the cytosol. 2-dehydro-3-deoxygalactonokinase (EC 2.7.1.178, 2.7.1.58), encoded by Lelliottia_amnigena_S3_bc3__testmultiplegenomes.RAST.CDS.2543.
- 2-Dehydro-3-deoxy-D-galactonate 6-phosphate <-> Glyceraldehyde 3-phosphate + Pyruvate in the cytosol. 2-dehydro-3-deoxy-6-phosphogalactonate aldolase (EC 4.1.2.21, 4.1.2.55), encoded by Lelliottia_amnigena_S3_bc3__testmultiplegenomes.RAST.CDS.2544.
- D-Tagatose 1,6-biphosphate <-> Dihydroxyacetone phosphate + Glyceraldehyde 3-phosphate in the cytosol. Tagatose-bisphosphate aldolase (EC 4.1.2.40), encoded by Lelliottia_amnigena_S3_bc3__testmultiplegenomes.RAST.CDS.1872 or Lelliottia_amnigena_S3_bc3__testmultiplegenomes.RAST.CDS.1878.
- H2O + Lactose -> D-Galactose + D-glucose in the cytosol. b-galactosidase (EC 3.2.1.108, 3.2.1.23), encoded by Lelliottia_amnigena_S3_bc3__testmultiplegenomes.RAST.CDS.3528.
- ATP + D-Galactose -> ADP + D-galactopyranose 1-phosphate + H+ in the cytosol. Galactokinase, encoded by Lelliottia_amnigena_S3_bc3__testmultiplegenomes.RAST.CDS.3855.
- D-galactopyranose 1-phosphate + H+ + UTP <-> Diphosphate + UDP-D-galactose(2-) in the cytosol. Galactose-1-Phosphate Uridylyltransferase (EC 2.7.7.10, 2.7.7.64), encoded by Lelliottia_amnigena_S3_bc3__testmultiplegenomes.RAST.CDS.3856.
- UDPglucose <-> UDP-D-galactose(2-) in the cytosol. UDPglucose 4-Epimerase (EC 5.1.3.2), encoded by Lelliottia_amnigena_S3_bc3__testmultiplegenomes.RAST.CDS.3857 or Lelliottia_amnigena_S3_bc3__testmultiplegenomes.RAST.CDS.4748.
- D-galactopyranose 1-phosphate + UDPglucose <-> D-Glucose 1-phosphate + UDP-D-galactose(2-) in the cytosol. UDPglucose-Hexose-1-Phosphate Uridylyltransferase (EC 2.7.7.12), encoded by Lelliottia_amnigena_S3_bc3__testmultiplegenomes.RAST.CDS.3856.
- D-Glucose 1-phosphate + H+ + UTP <-> Diphosphate + UDPglucose in the cytosol. UTP-Glucose-1-Phosphate Uridylyltransferase, encoded by Lelliottia_amnigena_S3_bc3__testmultiplegenomes.RAST.CDS.813 or Lelliottia_amnigena_S3_bc3__testmultiplegenomes.RAST.CDS.814 or Lelliottia_amnigena_S3_bc3__testmultiplegenomes.RAST.CDS.381 or Lelliottia_amnigena_S3_bc3__testmultiplegenomes.RAST.CDS.380.

Genes: Lelliottia_amnigena_S3_bc3__testmultiplegenomes.RAST.CDS.2543, Lelliottia_amnigena_S3_bc3__testmultiplegenomes.RAST.CDS.2544, Lelliottia_amnigena_S3_bc3__testmultiplegenomes.RAST.CDS.2545, Lelliottia_amnigena_S3_bc3__testmultiplegenomes.RAST.CDS.3855, Lelliottia_amnigena_S3_bc3__testmultiplegenomes.RAST.CDS.3856, Lelliottia_amnigena_S3_bc3__testmultiplegenomes.RAST.CDS.813, Lelliottia_amnigena_S3_bc3__testmultiplegenomes.RAST.CDS.814, Lelliottia_amnigena_S3_bc3__testmultiplegenomes.RAST.CDS.381, Lelliottia_amnigena_S3_bc3__testmultiplegenomes.RAST.CDS.380, Lelliottia_amnigena_S3_bc3__testmultiplegenomes.RAST.CDS.3528, Lelliottia_amnigena_S3_bc3__testmultiplegenomes.RAST.CDS.1872, Lelliottia_amnigena_S3_bc3__testmultiplegenomes.RAST.CDS.1878, Lelliottia_amnigena_S3_bc3__testmultiplegenomes.RAST.CDS.3857, Lelliottia_amnigena_S3_bc3__testmultiplegenomes.RAST.CDS.4748